7,8-dihydroneopterin triphosphate biosynthesis in Megasphaera geminata F0357

Class: Cofactor biosynthesis. Proteins placed by automatic annotation (unreviewed entries).

Sub-pathway: 7,8-dihydroneopterin triphosphate from GTP
Step 1 of 1: GTP cyclohydrolase I (EC 3.5.4.16). Genes: HMPREF0080_01034 (G9YHA7), HMPREF0080_01057 (G9YHD0)
  GTP + H2O = 7,8-dihydroneopterin 3'-triphosphate + formate + H(+) [RHEA:17473]

Not placed at a step:
Other members. Genes: HMPREF0080_01058 (G9YHD1)
